FAD biosynthesis in Candidatus Syntropharchaeum butanivorans

Class: Cofactor biosynthesis. Proteins placed by automatic annotation (unreviewed entries).

Sub-pathway: FAD from FMN
Step 1 of 1: FAD synthase (EC 2.7.7.2). Genes: ribL (SBU_000601, A0A1F2P642)
  FMN + ATP + H(+) = FAD + diphosphate [RHEA:17237]
